Glutathione biosynthesis in Notothenia coriiceps

Class: Sulfur metabolism. Proteins placed by automatic annotation (unreviewed entries).

Sub-pathway: glutathione from L-cysteine and L-glutamate
Step 1 of 2: glutamate--cysteine ligase (EC 6.3.2.2). Genes: gclc (A0A6I9NC66)
  L-cysteine + L-glutamate + ATP = gamma-L-glutamyl-L-cysteine + ADP + phosphate + H(+) [RHEA:13285]
Step 2 of 2: glutathione synthase (EC 6.3.2.3). Genes: gss (A0A6I9N8I4)
  gamma-L-glutamyl-L-cysteine + glycine + ATP = glutathione + ADP + phosphate + H(+) [RHEA:13557]
  gamma-L-glutamyl-(2S)-2-aminobutanoate + glycine + ATP = ophthalmate + ADP + phosphate + H(+) [RHEA:72075]

Not placed at a step:
Other members. Genes: gclm (A0A6I9N9C4)
